A KEGG organism pathway
Organism: Phosphitispora sp. TUW77 (Prokaryotes > Bacteria > Clostridia > Phosphitispora)
Projected from a reference pathway through KEGG orthologs, so not all of it need apply to this organism.
Only part of this genome's gene assignments is listed here.

[Reaction sequence 1 (genes listed for only part of it)]
Step 1: Oxaloacetate + Acetyl-CoA <=> Citrate. Citrate + CoA <=> Acetyl-CoA + H2O + Oxaloacetate (R00351, EC 2.3.3.5). Catalysed by 2-methylcitrate synthase: ABFY19_11660.
Step 2: Citrate <=> Isocitrate. Reaction R01325 then R01900 or R01324.
Step 3: Isocitrate => 2-Oxoglutarate. Isocitrate + NADP+ <=> Oxalosuccinate + NADPH + H+ (R01899, EC 1.1.1.42). Catalysed by isocitrate dehydrogenase: icd (ABFY19_02700). Then: Oxalosuccinate <=> 2-Oxoglutarate + CO2 (R00268, EC 1.1.1.42). Catalysed by isocitrate dehydrogenase: icd. Alternatively: Isocitrate + NADP+ <=> 2-Oxoglutarate + CO2 + NADPH + H+ (R00267, EC 1.1.1.42). Catalysed by isocitrate dehydrogenase: icd.

Name of this pathway: Citrate cycle (TCA cycle) - Phosphitispora sp. TUW77
KEGG pathway phos00020
Class: Metabolism > Carbohydrate metabolism

[Modules complete in this genome]
- Citrate cycle, first carbon oxidation, oxaloacetate => 2-oxoglutarate (M00010)
